Organism: Chara braunii
Source: MapMan bin assignment (PLAZA 5.0)

Genes assigned to this bin (1):
- CBR_g17934

MapMan bin: DNA damage response > photoreactivation > class II photolyase (PHR1)
Identifier: 14.9.2
Parent bin: DNA damage response > photoreactivation
